Organism: Microcella alkalica. Proteins placed by automatic annotation (unreviewed entries).

Sub-pathway: 1,4-dihydroxy-2-naphthoate from chorismate
Step 2 of 7: 2-succinyl-5-enolpyruvyl-6-hydroxy-3-cyclohexene-1-carboxylic-acid synthase (EC 2.2.1.9). Genes: menD (FHX53_002468, A0A839EF51)
  isochorismate + 2-oxoglutarate + H(+) = 5-enolpyruvoyl-6-hydroxy-2-succinyl-cyclohex-3-ene-1-carboxylate + CO2 [RHEA:25593]
Step 4 of 7: o-succinylbenzoate synthase (EC 4.2.1.113). Genes: menC (FHX53_002474, A0A839EAV0)
  (1R,6R)-6-hydroxy-2-succinyl-cyclohexa-2,4-diene-1-carboxylate = 2-succinylbenzoate + H2O [RHEA:10196]
Step 6 of 7: 1,4-dihydroxy-2-naphthoyl-CoA synthase (EC 4.1.3.36). Genes: menB (FHX53_000928, A0A839E833), menB (FHX53_002473, A0A839E889)
  2-succinylbenzoyl-CoA + H(+) = 1,4-dihydroxy-2-naphthoyl-CoA + H2O [RHEA:26562]

Pathway: 1,4-dihydroxy-2-naphthoate biosynthesis (quinol/quinone metabolism) in Microcella alkalica.
